7,8-dihydroneopterin triphosphate biosynthesis in Leeuwenhoekiella blandensis MED217

Class: Cofactor biosynthesis. Proteins placed by automatic annotation (unreviewed entries).

Sub-pathway: 7,8-dihydroneopterin triphosphate from GTP
Step 1 of 1: GTP cyclohydrolase I (EC 3.5.4.16). Genes: folE (MED217_04292, A3XJQ3), folE (MED217_11219, A3XM03)
  GTP + H2O = 7,8-dihydroneopterin 3'-triphosphate + formate + H(+) [RHEA:17473]
